One subsystem of EMBL GEMs Bacillus dakarensis Marseille P3515, a genome-scale metabolic model of Bacillus dakarensis Marseille P3515: 13 reactions and 18 genes.
The model file names no subsystems; reactions are grouped by the subsystem or pathway that their identifiers have in BiGG, VMH, KEGG or MetaCyc, so a group may be only a fragment of its pathway.

reaction | equation | compartment | EC | gene rule | PMID
Alanyl aminopeptidase (cys-gly) | Cys-Gly + H2O -> L-Cysteine + Glycine | cytosol | 3.4.13.18 | WP_077214077.1 or WP_077214460.1 | -
Cysteine synthase  Thiosulfate | O-Acetyl-L-serine + Reduced thioredoxin + Thiosulfate <-> Acetate + L-Cysteine + H+ + Sulfite + Oxidized thioredoxin | cytosol | 2.5.1.47, 2.5.1.49, 4.2.99.8 | WP_077210367.1 | -
Cysteine Desulfhydrase | L-Cysteine + H2O -> Hydrogen sulfide + Ammonium + Pyruvate | cytosol | 4.4.1.8 | WP_077210946.1 or WP_077213113.1 or WP_077214258.1 | -
Cysteine synthase | O-Acetyl-L-serine + Hydrogen sulfide -> Acetate + L-Cysteine + H+ | cytosol | 2.5.1.65 | WP_077214293.1 or WP_077214601.1 | -
Cysteine desulfurase | L-Cysteine -> L-Alanine + Sulfur | cytosol | - | WP_077214077.1 | -
Cysteine transaminase | 2-Oxoglutarate + L-Cysteine <-> L-Glutamate + Mercaptopyruvate | cytosol | 2.6.1.3 | WP_077213706.1 | -
Cysteine synthase | O-Acetyl-L-serine + Hydrogen sulfide -> Acetate + L-Cysteine | cytosol | 2.5.1.47, 2.5.1.65 | WP_077210367.1 | -
Sulfate adenyltransferase | ATP + GTP + H2O + Sulfate -> Adenosine 5'-phosphosulfate + GDP + Phosphate + Diphosphate | cytosol | 2.7.7.4 | WP_077210473.1 | -
Adenylyl-sulfate kinase | Adenosine 5'-phosphosulfate + ATP -> ADP + H+ + 3'-Phosphoadenylyl sulfate | cytosol | 2.7.1.25 | WP_077211254.1 or WP_077211653.1 or WP_077214408.1 | -
Phosphoadenylyl-sulfate reductase (thioredoxin) | 3'-Phosphoadenylyl sulfate + Reduced thioredoxin -> 2 H+ + Adenosine 3',5'-bisphosphate + Sulfite + Oxidized thioredoxin | cytosol | 1.8.4.8 | WP_077211256.1 | -
3',5'-bisphosphate nucleotidase | H2O + Adenosine 3',5'-bisphosphate -> AMP + Phosphate | cytosol | 3.1.3.7 | - | -
Serine O-acetyltransferase | Acetyl-CoA + L-Serine <-> O-Acetyl-L-serine + CoA | cytosol | 2.3.1.30 | WP_077210454.1 or WP_077213145.1 | -
O-acetyl-L-serine sulfhydrylase | O-Acetyl-L-serine + Thiosulfate -> Acetate + S-Sulfo-L-cysteine | cytosol | 2.5.1.47 | WP_077210367.1 or WP_077211521.1 or WP_077213374.1 | -

Subsystem: Cysteine Metabolism